AGORA2 Delftia acidovorans CCUG 15835: Reactions with no subsystem
Organism: Delftia acidovorans CCUG 15835
28 reactions and 27 genes.

1. ATP synthase (four protons for one ATP), periplasmatic (ATPS4pp)
   ADP [cytosol] + 4 proton [periplasm] + hydrogenphosphate [cytosol] -> ATP [cytosol] + Water [cytosol] + 3 proton [cytosol]

2. cytochrome-c oxidase (2 protons) (CYO1b), EC 1.9.3.1
   2 Ferrocytochrome C + 2 proton + 0.5 O2 -> 2 Ferricytochrome c + Water  (cytosol)
   Genes: (HMPREF9702_RS15095 or HMPREF9702_RS10415) or HMPREF9702_RS30405 or HMPREF9702_RS10420 or HMPREF9702_RS30410 or HMPREF9702_RS30415 or HMPREF9702_RS30420 or HMPREF9702_RS10435

3. cytochrome-c oxidase (H+/e- = 2), periplasmatic (CYOO3pp)
   2 Ferrocytochrome C [cytosol] + 6 proton [cytosol] + 0.5 O2 [cytosol] -> 2 Ferricytochrome c [cytosol] + Water [cytosol] + 4 proton [periplasm]

4. cytochrome oxidase bd (ubiquinol-8: 2 protons), periplasmatic (CYTBDpp)
   2 proton [cytosol] + 0.5 O2 [cytosol] + Ubiquinol-8 [cytosol] -> Water [cytosol] + 2 proton [periplasm] + Ubiquinone-8 [cytosol]

5. formate dehydrogenase (quinone-8: 2 protons), periplasmatic (FDH2pp)
   Formate [cytosol] + 3 proton [cytosol] + Ubiquinone-8 [cytosol] -> Carbon dioxide [cytosol] + 2 proton [periplasm] + Ubiquinol-8 [cytosol]

6. FMNH2-dependent monooxygenase (FDMO), EC 1.14.14.5
   Reduced FMN + Isethionic acid + O2 -> FMN + glycolaldehyde + Water + proton + Sulfite  (cytosol)
   Genes: WP_016453306.1 or HMPREF9702_RS10750 or HMPREF9702_RS06875

7. FMNH2-dependent monooxygenase (methanesulfonate) (FDMO2), EC 1.14.14.34, 1.14.14.5, 1.14.14.
   Reduced FMN + methanesulfonate + O2 -> formaldehyde + FMN + Water + proton + Sulfite  (cytosol)
   Genes: WP_016453306.1 or HMPREF9702_RS06875 or HMPREF9702_RS10750

8. FMNH2-dependent monooxygenase (ethanesulfonate) (FDMO3)
   ethanesulfonate + Reduced FMN + O2 -> Acetaldehyde + FMN + Water + proton + Sulfite  (cytosol)
   Genes: HMPREF9702_RS10750 or HMPREF9702_RS06875 or WP_016453306.1

9. FMNH2-dependent monooxygenase (butanesulfonate) (FDMO4), EC 1.14.14.5
   butanesulfonate + Reduced FMN + O2 -> Butanal + FMN + Water + proton + Sulfite  (cytosol)
   Genes: HMPREF9702_RS06875 or HMPREF9702_RS10750 or WP_016453306.1

10. FMN-dependent monooxygenase (hexanesulfonate) (FDMO5)
   Reduced FMN + hexanesulfonate + O2 -> FMN + Water + proton + hexanal + Sulfite  (cytosol)
   Genes: WP_016453306.1 or HMPREF9702_RS06875 or HMPREF9702_RS10750

11. FMNH2-dependent monooxygenase (sulfoacetate) (FDMO6)
   Reduced FMN + O2 + sulfoacetate -> FMN + glyoxylate + Water + proton + Sulfite  (cytosol)
   Genes: HMPREF9702_RS10750 or HMPREF9702_RS06875 or WP_016453306.1

12. Fe2 NAD oxidoreductase (FE2DH)
   2 Fe2+ + proton + Nicotinamide adenine dinucleotide <-> 2 Fe3+ + Nicotinamide adenine dinucleotide - reduced  (cytosol)
   Genes: HMPREF9702_RS21040

13. bio1
   0.0030965 10-Formyltetrahydrofolate + 0.0030965 2-Demethylmenaquinone 8 + 0.0030965 5-Methyltetrahydrofolate + 0.0030965 acyl carrier protein + 0.025011 Peptidoglycan polymer (n subunits) + 0.0030965 Adenosylcobalamin + 0.42793 L-alanine + 0.0030965 S-Adenosyl-L-methionine + 0.2467 L-arginine + 0.20083 L-asparagine + 0.20083 L-aspartate + 40.1102 ATP + 0.0030965 calcium(2+) + 0.0030965 Chloride + 0.010648 cardiolipin (tetraoctadecanoyl, n-C18:0) + 0.010648 cardiolipin (14-methyl-hexadecanoyl, anteiso-C17) + 0.010648 cardiolipin (15-methyl-hexadecanoyl, iso-C17) + 0.0030965 Coenzyme A + 0.0030965 Co2+ + 0.025011 core oligosaccharide lipid A + 0.084104 CTP + 0.0030965 Cu2+ + 0.076147 L-cysteine + 0.010668 dATP + 0.021368 dCTP + 0.021368 dGTP + DNA replication + 0.02504 dTDP-L-rhamnose + 0.010668 dTTP + 0.0030965 Flavin adenine dinucleotide oxidized + 0.0030965 Fe2+ + 0.0030965 Fe3+ + 0.21909 L-glutamine + 0.21909 L-glutamate + 0.50987 Glycine + 0.0030965 Reduced glutathione + 0.13541 GTP + 35.5403 Water + 0.079264 L-histidine + 0.2418 L-isoleucine + 0.0030965 potassium + 0.02504 KDO(2)-lipid IV(A) with laurate + 0.37539 L-leucine + 0.28544 L-lysine + 0.1278 L-methionine + 0.0030965 magnesium + 0.0030965 Mn2+ + 0.0030965 Menaquinone 8 + 0.0030965 Nicotinamide adenine dinucleotide + 0.0030965 Nicotinamide adenine dinucleotide phosphate + 0.010648 phosphatidylethanolamine (dioctadecanoyl, n-C18:0) + 0.010648 Phosphatidylethanolamine (14-methyl-hexadecanoyl, anteiso-C17) + 0.010648 Phosphatidylethanolamine (15-methyl-hexadecanoyl, iso-C17) + 0.010648 Phosphatidylglycerol (dioctadecanoyl, n-C18:0) + 0.010648 Phosphatidylglycerol (14-methyl-hexadecanoyl, anteiso-C17) + 0.010648 Phosphatidylglycerol (15-methyl-hexadecanoyl, iso-C17) + 0.15452 L-phenylalanine + 0.0030965 Protoheme + 0.18435 L-proline + Protein biosynthesis + 0.0030965 Putrescine + 0.0030965 Pyridoxal 5-phosphate + 0.0030965 Ubiquinone-8 + 0.0030965 Riboflavin + RNA transcription + 0.17946 L-serine + 0.0030965 Siroheme + 0.0030965 sulfate + 0.0030965 Spermidine + 0.0030965 5,6,7,8-Tetrahydrofolate + 0.0030965 Thiamine diphosphate + 0.21107 L-threonine + 0.047202 L-tryptophan + 0.12068 L-tyrosine + 0.025011 Undecaprenyl diphosphate + 0.090832 UTP + 0.35223 L-valine + 0.0030965 Zinc -> 0.025011 Peptidoglycan polymer (n-1 subunits) + 40 ADP + 0.0030965 apoprotein + Produced biomass + 0.0030965 Cobinamide + 0.0030965 5,6-Dimethylbenzimidazole + 40 proton + 39.9969 hydrogenphosphate + 0.48459 Diphosphate  (cytosol)

14. flavin reductase (NAD) (FLVRx), EC 1.5.1.36, 1.5.1.41
   proton + Nicotinamide adenine dinucleotide - reduced + Riboflavin -> Nicotinamide adenine dinucleotide + Reduced riboflavin  (cytosol)
   Genes: HMPREF9702_RS14865

15. hydrogenase (ubiquinone-8: 2 protons), periplasmatic (HYD1pp)
   Hydrogen [cytosol] + 2 proton [cytosol] + Ubiquinone-8 [cytosol] -> 2 proton [periplasm] + Ubiquinol-8 [cytosol]

16. NADH dehydrogenase (ubiquinone-8 ) (NADH5), EC 1.6.5.3
   proton + Nicotinamide adenine dinucleotide - reduced + Ubiquinone-8 -> Nicotinamide adenine dinucleotide + Ubiquinol-8  (cytosol)
   Genes: HMPREF9702_RS03760 or WP_016447575.1

17. NADH dehydrogenase (ubiquinone-8 & 3.5 protons), periplasmatic (NADH6pp)
   4.5 proton [cytosol] + Nicotinamide adenine dinucleotide - reduced [cytosol] + Ubiquinone-8 [cytosol] -> 3.5 proton [periplasm] + Nicotinamide adenine dinucleotide [cytosol] + Ubiquinol-8 [cytosol]

18. NADH dehydrogenase (demethylmenaquinone-8 & 0 protons) (NADH9), EC 1.6.5.3
   2-Demethylmenaquinone 8 + proton + Nicotinamide adenine dinucleotide - reduced -> 2-Demethylmenaquinol 8 + Nicotinamide adenine dinucleotide  (cytosol)
   Genes: HMPREF9702_RS03760 or WP_016447575.1

19. Nitrate reductase (Ubiquinol-8), periplasmatic (NO3R1pp)
   2 proton [cytosol] + Nitrate [cytosol] + Ubiquinol-8 [cytosol] -> Water [cytosol] + 2 proton [periplasm] + Nitrite [cytosol] + Ubiquinone-8 [cytosol]

20. nitrite Reductase (NADH) (NTRIR2x), EC 1.7.1.15
   5 proton + 3 Nicotinamide adenine dinucleotide - reduced + Nitrite -> 2 Water + 3 Nicotinamide adenine dinucleotide + Ammonium  (cytosol)
   Genes: 883100.3.4803_49.peg or 883100.3.5587_52.peg or 883100.3.5588_49.peg

21. Nitrite reductase (NADP) (NTRIR2y), EC 1.7.1.4
   5 proton + 3 Nicotinamide adenine dinucleotide phosphate - reduced + Nitrite -> 2 Water + 3 Nicotinamide adenine dinucleotide phosphate + Ammonium  (cytosol)
   Genes: 883100.3.4803_49.peg or 883100.3.5587_52.peg or 883100.3.5588_49.peg

22. sn-glycerol 3-phosphate:quinone oxidoreductase (SNG3PQOR)
   Glycerol 3-phosphate + Chinone <-> Dihydroxyacetone phosphate + Hydroquinone  (cytosol)
   Genes: WP_016452004.1 or WP_016454153.1 or HMPREF9702_RS20955 or HMPREF9702_RS20470 or WP_016451945.1

23. Cytochrome oxidase, proton pump (Menaquinol), periplasmatic (CYOmqpp)
   4 proton [cytosol] + Menaquinol 8 [cytosol] + 0.5 O2 [cytosol] -> Water [cytosol] + 4 proton [periplasm] + Menaquinone 8 [cytosol]

24. NADH dehydrogenase (menaquinone-8 & 0 protons) (NADH10), EC 1.6.5.3
   proton + Menaquinone 8 + Nicotinamide adenine dinucleotide - reduced -> Menaquinol 8 + Nicotinamide adenine dinucleotide  (cytosol)
   Genes: HMPREF9702_RS03760 or WP_016447575.1

25. cytochrome oxidase bd (menaquinol-8: 2 protons), periplasmatic (CYTBD2pp)
   2 proton [cytosol] + Menaquinol 8 [cytosol] + 0.5 O2 [cytosol] -> Water [cytosol] + 2 proton [periplasm] + Menaquinone 8 [cytosol]

26. Nitrate reductase (Menaquinol-8), periplasmatic (NO3R2pp)
   2 proton [cytosol] + Menaquinol 8 [cytosol] + Nitrate [cytosol] -> Water [cytosol] + 2 proton [periplasm] + Menaquinone 8 [cytosol] + Nitrite [cytosol]

27. ferredoxin oxidoreductase (FRDOr), EC 1.18.1.2
   Reduced ferredoxin + Nicotinamide adenine dinucleotide phosphate <-> Oxidized ferredoxin + proton + Nicotinamide adenine dinucleotide phosphate - reduced  (cytosol)
   Genes: WP_016448667.1 or WP_016453317.1 or HMPREF9702_RS23540

28. D-glyceraldehyde-3-phosphate:ferredoxin oxidoreductase, irreversible (G3PFDXORi)
   Oxidized ferredoxin + Glyceraldehyde 3-phosphate + Water -> 3-Phospho-D-glycerate + Reduced ferredoxin + proton  (cytosol)
   Genes: WP_016454251.1

Genes: HMPREF9702_RS15095, HMPREF9702_RS10415, HMPREF9702_RS30405, HMPREF9702_RS10420, HMPREF9702_RS30410, HMPREF9702_RS30415, HMPREF9702_RS30420, HMPREF9702_RS10435, WP_016453306.1, HMPREF9702_RS10750, HMPREF9702_RS06875, HMPREF9702_RS21040, HMPREF9702_RS14865, WP_016448667.1, WP_016453317.1, HMPREF9702_RS23540, WP_016454251.1, HMPREF9702_RS03760, WP_016447575.1, 883100.3.4803_49.peg, 883100.3.5587_52.peg, 883100.3.5588_49.peg, WP_016452004.1, WP_016454153.1, HMPREF9702_RS20955, HMPREF9702_RS20470, WP_016451945.1